Organism: Brachypodium distachyon
Source: BrachypodiumCyc table of 20230103 (computationally predicted pathway/genome database)

Reactions in order:
1. 5 H+ [in] + NADH [in] + a ubiquinone <=> 4 H+ [out] + NAD+ [in] + a ubiquinol (EC 7.1.1.2; location: inner membrane (sensu Gram-negative Bacteria))
   enzyme: NADH:ubiquinone oxidoreductase (H+-transporting), encoded by Bradi1g05719, Bradi1g05760, Bradi1g05762, Bradi1g05764, Bradi1g05824, Bradi1g05825, Bradi1g07150, Bradi1g11520, Bradi1g12210, Bradi1g19770, Bradi1g19930, Bradi1g23160, Bradi1g26912, Bradi1g39201, Bradi1g39202, Bradi1g46655, Bradi1g47512, Bradi1g48836, Bradi1g53800, Bradi1g56616, Bradi1g64250, Bradi1g71700, Bradi1g76450, Bradi2g00803, Bradi2g00806, Bradi2g03103, Bradi2g11000, Bradi2g13077, Bradi2g13100, Bradi2g13101, Bradi2g18790, Bradi2g20370, Bradi2g20966, Bradi2g22070, Bradi2g40855, Bradi2g48410, Bradi2g49960, Bradi2g57370, Bradi2g61070, Bradi2g61090, Bradi3g27265, Bradi3g27346, Bradi3g34360, Bradi3g34557, Bradi3g36530, Bradi3g37311, Bradi3g42871, Bradi3g44060, Bradi3g44590, Bradi3g44950, Bradi3g55340, Bradi4g17718, Bradi4g19765, Bradi4g33650, Bradi4g34260, Bradi4g37052, Bradi4g38591, Bradi4g38600, Bradi4g43070, Bradi5g03470, Bradi5g05687, Bradi5g23847, Bradi5g23851
2. 2 ubiquinol + dioxygen [in] => 2 ubiquinone + 2 H2O [in] (EC 1.10.3.11)
   enzyme: ubiquinol:oxygen oxidoreductase, encoded by Bradi3g52505, Bradi5g20540, Bradi5g20547, Bradi5g20557, Bradi5g25540
3. a ubiquinone + succinate [in] => a ubiquinol + fumarate [in] (EC 1.3.5.1; location: inner membrane (sensu Gram-negative Bacteria))
   enzyme: succinate dehydrogenase, encoded by Bradi4g36150, Bradi4g29071, Bradi3g13980, Bradi1g07020
   enzyme: succinate:quinone oxidoreductase, encoded by Bradi1g57930

Genes (73): Bradi1g05719, Bradi1g05760, Bradi1g05762, Bradi1g05764, Bradi1g05824, Bradi1g05825, Bradi1g07150, Bradi1g11520, Bradi1g12210, Bradi1g19770, Bradi1g19930, Bradi1g23160, Bradi1g26912, Bradi1g39201, Bradi1g39202, Bradi1g46655, Bradi1g47512, Bradi1g48836, Bradi1g53800, Bradi1g56616, Bradi1g64250, Bradi1g71700, Bradi1g76450, Bradi2g00803, Bradi2g00806, Bradi2g03103, Bradi2g11000, Bradi2g13077, Bradi2g13100, Bradi2g13101, Bradi2g18790, Bradi2g20370, Bradi2g20966, Bradi2g22070, Bradi2g40855, Bradi2g48410, Bradi2g49960, Bradi2g57370, Bradi2g61070, Bradi2g61090, Bradi3g27265, Bradi3g27346, Bradi3g34360, Bradi3g34557, Bradi3g36530, Bradi3g37311, Bradi3g42871, Bradi3g44060, Bradi3g44590, Bradi3g44950, Bradi3g55340, Bradi4g17718, Bradi4g19765, Bradi4g33650, Bradi4g34260, Bradi4g37052, Bradi4g38591, Bradi4g38600, Bradi4g43070, Bradi5g03470, Bradi5g05687, Bradi5g23847, Bradi5g23851, Bradi3g52505, Bradi5g20540, Bradi5g20547, Bradi5g20557, Bradi5g25540, Bradi4g36150, Bradi4g29071, Bradi3g13980, Bradi1g57930, Bradi1g07020

Pathway name: aerobic respiration III (alternative oxidase pathway)

Identifier: PWY-4302
Synonyms: aerobic respiration -- electron donor III; alternative oxidase pathway
Pathway class: Aerobic Respiration; Electron Transfer Chains
Evidence in the reference record: computational

Summary (from the reference record of this pathway):
The alternative terminal oxidase pathway is found in the mitochondrial respiratory chain of plants (also known as the electron transport chain, or ETC), as well as some fungi and protists [PMID 9349280, 9426242, 12228600, 10981696, 11405094], but is absent from animal mitochondria. Unlike the cytochrome respiratory pathway (see aerobic respiration I (cytochrome c)), the alternative pathway is not coupled to synthesis of ATP and is not inhibited by cyanide. It is however inhibited by substituted hydroxamic acids such as salicylhydroxamic acid (SHAM) and n-propyl-gallate. Alternative oxidase (AOX) activity was first described as oxygen consumption in the presence of cyanide from the study of lily pollen and was later found in high levels in the thermogenic inflorescences of the unusual group of plants belonging to the family Araceae. In this family AOX allows rapid, uncoupled respiration, leading to a characteristic heating of the inflorescence. This process, also known as thermogenesis, uses the heat produced during flowering to volatize a compound that attracts pollinating insects. In other, more typical plant species, AOX activity has been proposed to be involved in response to oxidative stress. There, AOX would be used to minimize the formation of reactive oxygen species by preventing the overreduction of the ETC. The pathway has drawn special interest as a target for anti-parasite therapeutics since it was shown to play a key role in the respiration of the trypanosome, better known as the causative agent of African sleeping sickness [PMID 7581322]. The alternative pathway branches from the cytochrome pathway in the inner mitochondrial membrane at the ubiquinone pool and passes electrons to a single terminal oxidase, the alternative oxidase. This protein reduces molecular oxygen to water in a single four-electron transfer step. The electron transport through the alternative oxidase from ubiquinone to water does not contribute to the transmembrane potential and wastes two of the three coupling sites that are part of the cytochrome pathway. Some energy production is nevertheless achieved through the phosphorylating potential of NADH dehydrogenase (complex I) [PMID 15012279]. Note: The existence of this pathway in poplar has been computationally predicted. A preliminary review by a curator, based on various criteria, indicates that the pathway might be relevant in poplar. Nevertheless, the existence of this pathway in poplar has not been experimentally verified. For more information on the pathway please refer to the corresponding PlantCyc pathway linked to this page.
